# Glyoxylate and dicarboxylate metabolism - Mycobacterium burgundiense
KEGG pathway mbug00630
Organism: Mycobacterium burgundiense (Prokaryotes > Bacteria > Actinomycetota > Mycolicibacterium)
Projected from a reference pathway through KEGG orthologs, so not all of it need apply to this organism.
Only part of this genome's gene assignments is listed here.
Class: Metabolism > Carbohydrate metabolism

Glyoxylate cycle (module M00012, complete in this genome)
1) Acetyl-CoA + Oxaloacetate <=> Citrate. Citrate + CoA <=> Acetyl-CoA + H2O + Oxaloacetate (R00351, EC 2.3.3.1). Catalysed by citrate synthase: MU0053_000722, MU0053_000725.
2) Citrate <=> cis-Aconitate. Citrate <=> cis-Aconitate + H2O (R01325, EC 4.2.1.3). Catalysed by aconitate hydratase A / 2-methylisocitrate dehydratase: MU0053_002694.
3) cis-Aconitate <=> Isocitrate. Isocitrate <=> cis-Aconitate + H2O (R01900, EC 4.2.1.3). Catalysed by aconitate hydratase A / 2-methylisocitrate dehydratase: MU0053_002694.
4) Isocitrate => Glyoxylate. Isocitrate <=> Succinate + Glyoxylate (R00479, EC 4.1.3.1). Catalysed by isocitrate/methylisocitrate lyase: aceA (MU0053_002301), aceA (MU0053_004026).
5) Acetyl-CoA + Glyoxylate <=> (S)-Malate. (S)-Malate + CoA <=> Acetyl-CoA + H2O + Glyoxylate (R00472, EC 2.3.3.9). Catalysed by malate synthase: MU0053_002344.
6) (S)-Malate <=> Oxaloacetate. (S)-Malate + NAD+ <=> Oxaloacetate + NADH + H+ (R00342, EC 1.1.1.37). Catalysed by malate dehydrogenase: MU0053_003596.

Propanoyl-CoA metabolism, propanoyl-CoA => succinyl-CoA (module M00741, complete in this genome)
1) Propanoyl-CoA => (S)-Methylmalonyl-CoA. ATP + Propanoyl-CoA + HCO3- <=> ADP + Orthophosphate + (S)-Methylmalonyl-CoA (R01859, EC 6.4.1.3). Catalysed by acetyl-CoA/propionyl-CoA/long-chain acyl-CoA carboxylase, biotin carboxylase, biotin carboxyl carrier protein: MU0053_003593; acetyl-CoA/propionyl-CoA carboxylase carboxyl transferase subunit: MU0053_001991; propionyl-CoA/long-chain acyl-CoA carboxylase carboxyl transferase subunit: MU0053_003587.
2) (S)-Methylmalonyl-CoA => (R)-Methylmalonyl-CoA. (R)-Methylmalonyl-CoA <=> (S)-Methylmalonyl-CoA (R02765, EC 5.1.99.1). Catalysed by methylmalonyl-CoA/ethylmalonyl-CoA epimerase: mce (MU0053_001383).
3) (R)-Methylmalonyl-CoA <=> Succinyl-CoA (R00833, EC 5.4.99.2). Catalysed by methylmalonyl-CoA mutase: scpA (MU0053_002678), mutA (MU0053_002679); methylmalonyl-CoA mutase, N-terminal domain: MU0053_001416; methylmalonyl-CoA mutase, C-terminal domain: MU0053_001417.

Further reactions
Acetyl-CoA => Acetoacetyl-CoA. 2 Acetyl-CoA <=> CoA + Acetoacetyl-CoA (R00238, EC 2.3.1.9). Catalysed by acetyl-CoA C-acetyltransferase: MU0053_000461, MU0053_000523, MU0053_000690, MU0053_000814, MU0053_000993, MU0053_001320, MU0053_001322, MU0053_001384, MU0053_001661, MU0053_002375, MU0053_003528, MU0053_004323, MU0053_004347, MU0053_004988, MU0053_005040.
(2S)-Ethylmalonyl-CoA <=> (2R)-Ethylmalonyl-CoA (R09979, EC 5.1.99.1). Catalysed by methylmalonyl-CoA/ethylmalonyl-CoA epimerase: mce.
2-Phosphoglycolate => Glycolate. 2-Phosphoglycolate + H2O <=> Glycolate + Orthophosphate (R01334, EC 3.1.3.18). Catalysed by phosphoglycolate phosphatase: MU0053_002010.
Glycolate + Oxygen <=> Glyoxylate + Hydrogen peroxide (R00475, EC 1.1.3.15). Catalysed by glycolate dehydrogenase FAD-linked subunit: MU0053_001190.
Hydrogen peroxide => Oxygen. 2 Hydrogen peroxide <=> Oxygen + 2 H2O (R00009, EC 1.11.1.6). Catalysed by catalase: MU0053_000962, MU0053_004715.
Glycine => L-Serine. 5,10-Methylenetetrahydrofolate + Glycine + H2O <=> Tetrahydrofolate + L-Serine (R00945, EC 2.1.2.1). Catalysed by glycine hydroxymethyltransferase: MU0053_001013.
Glycine => Ammonia. Glycine + Tetrahydrofolate + NAD+ <=> 5,10-Methylenetetrahydrofolate + Ammonia + CO2 + NADH + H+ (R01221, EC 1.4.1.27). Catalysed by glycine cleavage system P protein (glycine dehydrogenase): gcvP (MU0053_002342); dihydrolipoyl dehydrogenase: lpdA (MU0053_004031); glycine cleavage system T protein (aminomethyltransferase): gcvT (MU0053_002047); glycine cleavage system H protein: gcvH (MU0053_002337).
2-Oxoglutarate + Glyoxylate => 2-Hydroxy-3-oxoadipate. 2-Hydroxy-3-oxoadipate + CO2 <=> 2-Oxoglutarate + Glyoxylate (R00474, EC 2.2.1.5). Catalysed by multifunctional 2-oxoglutarate metabolism enzyme: MU0053_001179.
Glycolate => Glyoxylate. Glycolate + Acceptor <=> Glyoxylate + Reduced acceptor (R00476, EC 1.1.99.14). Catalysed by glycolate dehydrogenase FAD-linked subunit: MU0053_001190.
L-Glutamate => L-Glutamine. ATP + L-Glutamate + Ammonia <=> ADP + Orthophosphate + L-Glutamine (R00253, EC 6.3.1.2). Catalysed by glutamine synthetase: glnA (MU0053_002027), glnA (MU0053_002036), MU0053_004150.
D-Glycerate => 2-Phospho-D-glycerate. D-Glycerate + ATP <=> 2-Phospho-D-glycerate + ADP (R08572, EC 2.7.1.165). Catalysed by glycerate 2-kinase: MU0053_003138.
Acetate => Acetyl-CoA. ATP + Acetate + CoA <=> AMP + Diphosphate + Acetyl-CoA (R00235, EC 6.2.1.1). Catalysed by acetyl-CoA synthetase: acs (MU0053_000302), MU0053_001375, MU0053_004891.
N-Formylderivatives => Formate. 10-Formyltetrahydrofolate + H2O <=> Formate + Tetrahydrofolate (R00944, EC 3.5.1.10). Catalysed by formyltetrahydrofolate deformylase: purU (MU0053_004413), purU (MU0053_005162).

Modules complete in this genome
Glyoxylate cycle (M00012)
Propanoyl-CoA metabolism, propanoyl-CoA => succinyl-CoA (M00741)
Glycine cleavage system (M00621)
